Adenosylcobalamin biosynthesis in Tanticharoenia sakaeratensis NBRC 103193

Class: Cofactor biosynthesis. Proteins placed by automatic annotation (unreviewed entries).

Sub-pathway: adenosylcobalamin from cob(II)yrinate a,c-diamide
Step 2 of 7: corrinoid adenosyltransferase (EC 2.5.1.17). Genes: Tasa_016_007 (A0A0D6MKC4)
  2 cob(II)yrinate a,c diamide + reduced [electron-transfer flavoprotein] + 2 ATP = 2 adenosylcob(III)yrinate a,c-diamide + 2 triphosphate + oxidized [electron-transfer flavoprotein] + 3 H(+) [RHEA:11528]
  2 cob(II)alamin + reduced [electron-transfer flavoprotein] + 2 ATP = 2 adenosylcob(III)alamin + 2 triphosphate + oxidized [electron-transfer flavoprotein] + 3 H(+) [RHEA:28671]
Step 5 of 7: adenosylcobinamide-phosphate guanylyltransferase (EC 2.7.7.62); adenosylcobinamide kinase (EC 2.7.1.156). Genes: Tasa_006_003 (A0A0D6MHL3)
  adenosylcob(III)inamide phosphate + GTP + H(+) = adenosylcob(III)inamide-GDP + diphosphate [RHEA:22712]
  adenosylcob(III)inamide + ATP = adenosylcob(III)inamide phosphate + ADP + H(+) [RHEA:15769]
  adenosylcob(III)inamide + GTP = adenosylcob(III)inamide phosphate + GDP + H(+) [RHEA:15765]
